A KEGG organism pathway
Organism: Campylobacter hominis (Prokaryotes > Bacteria > Campylobacterota > Campylobacter)
Genes are placed on KEGG's reference pathway by orthology. The organism may not use every step.

Reactions:
- UDP-N-acetyl-alpha-D-glucosamine => UDP-N-acetyl-3-(1-carboxyvinyl)-D-glucosamine. Phosphoenolpyruvate + UDP-N-acetyl-alpha-D-glucosamine <=> UDP-N-acetyl-3-(1-carboxyvinyl)-D-glucosamine + Orthophosphate (R00660, EC 2.5.1.7). Catalysed by UDP-N-acetylglucosamine 1-carboxyvinyltransferase: murA (CHAB381_0919).
- UDP-N-acetyl-3-(1-carboxyvinyl)-D-glucosamine => UDP-N-acetylmuramate. UDP-N-acetylmuramate + NAD+ <=> UDP-N-acetyl-3-(1-carboxyvinyl)-D-glucosamine + NADH + H+ (R03191, EC 1.3.1.98). Catalysed by UDP-N-acetylmuramate dehydrogenase: murB (CHAB381_0339).
- UDP-N-acetylmuramate => UDP-N-acetylmuramoyl-L-alanine. ATP + UDP-N-acetylmuramate + L-Alanine <=> ADP + Orthophosphate + UDP-N-acetylmuramoyl-L-alanine (R03193, EC 6.3.2.8). Catalysed by UDP-N-acetylmuramate--alanine ligase: murC (CHAB381_1690).
- UDP-N-acetylmuramoyl-L-alanine => UDP-N-acetylmuramoyl-L-alanyl-D-glutamate. ATP + UDP-N-acetylmuramoyl-L-alanine + D-Glutamate <=> ADP + Orthophosphate + UDP-N-acetylmuramoyl-L-alanyl-D-glutamate (R02783, EC 6.3.2.9). Catalysed by UDP-N-acetylmuramoylalanine--D-glutamate ligase: murD (CHAB381_1595).
- UDP-N-acetylmuramoyl-L-alanyl-gamma-D-glutamyl-L-lysine + D-Alanyl-D-alanine => UDPMurNAc(oyl-L-Ala-D-gamma-Glu-L-Lys-D-Ala-D-Ala). ATP + UDP-N-acetylmuramoyl-L-alanyl-gamma-D-glutamyl-L-lysine + D-Alanyl-D-alanine <=> ADP + Orthophosphate + UDPMurNAc(oyl-L-Ala-D-gamma-Glu-L-Lys-D-Ala-D-Ala) (R04573, EC 6.3.2.10). Catalysed by UDP-N-acetylmuramoyl-tripeptide--D-alanyl-D-alanine ligase: CHAB381_0931.
- UDPMurNAc(oyl-L-Ala-D-gamma-Glu-L-Lys-D-Ala-D-Ala) + di-trans,poly-cis-Undecaprenyl phosphate => MurAc(oyl-L-Ala-D-gamma-Glu-L-Lys-D-Ala-D-Ala)-diphospho-undecaprenol. UDPMurNAc(oyl-L-Ala-D-gamma-Glu-L-Lys-D-Ala-D-Ala) + di-trans,poly-cis-Undecaprenyl phosphate <=> UMP + MurAc(oyl-L-Ala-D-gamma-Glu-L-Lys-D-Ala-D-Ala)-diphospho-undecaprenol (R05629, EC 2.7.8.13). Catalysed by phospho-N-acetylmuramoyl-pentapeptide-transferase: mraY (CHAB381_1594).
- MurAc(oyl-L-Ala-D-gamma-Glu-L-Lys-D-Ala-D-Ala)-diphospho-undecaprenol => Undecaprenyl-diphospho-N-acetylmuramoyl-(N-acetylglucosamine)-L-alanyl-gamma-D-glutamyl-L-lysyl-D-alanyl-D-alanine. MurAc(oyl-L-Ala-D-gamma-Glu-L-Lys-D-Ala-D-Ala)-diphospho-undecaprenol + UDP-N-acetyl-alpha-D-glucosamine <=> Undecaprenyl-diphospho-N-acetylmuramoyl-(N-acetylglucosamine)-L-alanyl-gamma-D-glutamyl-L-lysyl-D-alanyl-D-alanine + UDP (R05662, EC 2.4.1.227). Catalysed by UDP-N-acetylglucosamine--N-acetylmuramyl-(pentapeptide) pyrophosphoryl-undecaprenol N-acetylglucosamine transferase: CHAB381_1048.
- UDP-N-acetylmuramoyl-L-alanyl-D-glutamate => UDP-N-acetylmuramoyl-L-alanyl-gamma-D-glutamyl-meso-2,6-diaminopimelate. ATP + UDP-N-acetylmuramoyl-L-alanyl-D-glutamate + meso-2,6-Diaminoheptanedioate <=> ADP + Orthophosphate + UDP-N-acetylmuramoyl-L-alanyl-gamma-D-glutamyl-meso-2,6-diaminopimelate (R02788, EC 6.3.2.13). Catalysed by UDP-N-acetylmuramoyl-L-alanyl-D-glutamate--2,6-diaminopimelate ligase: CHAB381_0197.
- UDP-N-acetylmuramoyl-L-alanyl-gamma-D-glutamyl-meso-2,6-diaminopimelate + D-Alanyl-D-alanine => UDP-N-acetylmuramoyl-L-alanyl-D-glutamyl-6-carboxy-L-lysyl-D-alanyl-D-alanine. ATP + UDP-N-acetylmuramoyl-L-alanyl-gamma-D-glutamyl-meso-2,6-diaminopimelate + D-Alanyl-D-alanine <=> ADP + Orthophosphate + UDP-N-acetylmuramoyl-L-alanyl-D-glutamyl-6-carboxy-L-lysyl-D-alanyl-D-alanine (R04617, EC 6.3.2.10). Catalysed by UDP-N-acetylmuramoyl-tripeptide--D-alanyl-D-alanine ligase: CHAB381_0931.
- UDP-N-acetylmuramoyl-L-alanyl-D-glutamyl-6-carboxy-L-lysyl-D-alanyl-D-alanine + di-trans,poly-cis-Undecaprenyl phosphate => Undecaprenyl-diphospho-N-acetylmuramoyl-L-alanyl-D-glutamyl-meso-2,6-diaminopimeloyl-D-alanyl-D-alanine. UDP-N-acetylmuramoyl-L-alanyl-D-glutamyl-6-carboxy-L-lysyl-D-alanyl-D-alanine + di-trans,poly-cis-Undecaprenyl phosphate <=> UMP + Undecaprenyl-diphospho-N-acetylmuramoyl-L-alanyl-D-glutamyl-meso-2,6-diaminopimeloyl-D-alanyl-D-alanine (R05630, EC 2.7.8.13). Catalysed by phospho-N-acetylmuramoyl-pentapeptide-transferase: mraY.
- Undecaprenyl-diphospho-N-acetylmuramoyl-L-alanyl-D-glutamyl-meso-2,6-diaminopimeloyl-D-alanyl-D-alanine => Undecaprenyl-diphospho-N-acetylmuramoyl-(N-acetylglucosamine)-L-alanyl-D-glutamyl-meso-2,6-diaminopimeloyl-D-alanyl-D-alanine. Undecaprenyl-diphospho-N-acetylmuramoyl-L-alanyl-D-glutamyl-meso-2,6-diaminopimeloyl-D-alanyl-D-alanine + UDP-N-acetyl-alpha-D-glucosamine <=> Undecaprenyl-diphospho-N-acetylmuramoyl-(N-acetylglucosamine)-L-alanyl-D-glutamyl-meso-2,6-diaminopimeloyl-D-alanyl-D-alanine + UDP (R05032, EC 2.4.1.227). Catalysed by UDP-N-acetylglucosamine--N-acetylmuramyl-(pentapeptide) pyrophosphoryl-undecaprenol N-acetylglucosamine transferase: CHAB381_1048.
- UDP-N-acetyl-3-(1-carboxyvinyl)-D-glucosamine => UDP-N-acetylmuramate. UDP-N-acetylmuramate + NADP+ <=> UDP-N-acetyl-3-(1-carboxyvinyl)-D-glucosamine + NADPH + H+ (R03192, EC 1.3.1.98). Catalysed by UDP-N-acetylmuramate dehydrogenase: murB.
- D-Alanine <=> D-Alanyl-D-alanine. ATP + 2 D-Alanine <=> ADP + Orthophosphate + D-Alanyl-D-alanine (R01150, EC 6.3.2.4). Catalysed by D-alanine-D-alanine ligase: CHAB381_0572.
- trans,trans-Farnesyl diphosphate => di-trans,poly-cis-Undecaprenyl diphosphate. trans,trans-Farnesyl diphosphate + 8 Isopentenyl diphosphate <=> di-trans,poly-cis-Undecaprenyl diphosphate + 8 Diphosphate (R06447, EC 2.5.1.31). Catalysed by undecaprenyl diphosphate synthase: uppS (CHAB381_0970).
- di-trans,poly-cis-Undecaprenyl diphosphate => di-trans,poly-cis-Undecaprenyl phosphate. di-trans,poly-cis-Undecaprenyl diphosphate + H2O <=> di-trans,poly-cis-Undecaprenyl phosphate + Orthophosphate (R05627, EC 3.6.1.27). Catalysed by undecaprenyl-diphosphatase: CHAB381_0437.

Other genes on the map:
- CHAB381_0983: penicillin-binding protein 1A (PBP-1a) (PBP1a) (Penicillin-bindingprotein A) [K05366; EC 2.4.99.28, 3.4.16.4]
- CHAB381_1444: penicillin-binding protein 1A (PBP-1a) (PBP1a) [K05366; EC 2.4.99.28, 3.4.16.4]
- CHAB381_1225: penicillin-binding protein [K05367; EC 2.4.99.28]
- CHAB381_1049: cell division protein, FtsW/RodA/SpoVE family [K03588; EC 2.4.99.28]
- CHAB381_1290: cell cycle protein [K05837; EC 2.4.99.28]
- mrdA (CHAB381_0309): penicillin-binding protein 2 [K05515; EC 3.4.16.4]
- CHAB381_1115: penicillin-binding protein [K03587; EC 3.4.16.4]

The pathway described above: Peptidoglycan biosynthesis - Campylobacter hominis
KEGG pathway cha00550
Class: Metabolism > Glycan biosynthesis and metabolism
